L-proline degradation into L-glutamate in Ancylobacter tetraedralis

Class: Amino-acid degradation. Proteins placed by automatic annotation (unreviewed entries).

Sub-pathway: L-glutamate from L-proline
Step 2 of 2: L-glutamate gamma-semialdehyde dehydrogenase (EC 1.2.1.88); proline dehydrogenase (EC 1.5.5.2). Genes: FHS55_001995 (A0A839Z8Z1)
  L-glutamate 5-semialdehyde + NAD(+) + H2O = L-glutamate + NADH + 2 H(+) [RHEA:30235]
  L-proline + a quinone = (S)-1-pyrroline-5-carboxylate + a quinol + H(+) [RHEA:23784]
